Glutamine biosynthesis in Halothiobacillus neapolitanus c2

Genome GCF_000024765.1 (Gammaproteobacteria); 5 of 6 orthologous groups present.

- GlnA, Glutamine synthetase (COG0174; EC 6.3.1.2): HNEAP_RS01020 (WP_012823108.1, 469 aa), HNEAP_RS04025 (WP_243726302.1, 462 aa), HNEAP_RS11815 (WP_012825210.1, 452 aa), HNEAP_RS11860 (WP_012825220.1, 456 aa)
- GltB1, Glutamate synthase domain 1 (COG0067; EC 1.4.1.13): HNEAP_RS11385 (WP_012825129.1, 1486 aa)
- GltB2, Glutamate synthase domain 2 (COG0069; EC 1.4.1.13): HNEAP_RS11385 (WP_012825129.1, 1486 aa)
- GltB3, Glutamate synthase domain 3 (COG0070; EC 1.4.1.13): HNEAP_RS11385 (WP_012825129.1, 1486 aa)
- GltD, NADPH-dependent glutamate synthase small chain (COG0493; EC 1.4.1.13): HNEAP_RS09615 (WP_012824788.1, 469 aa)
Not found in this genome: GdhA (COG0334)
